Organism: Brachypodium distachyon
Source: MapMan bin assignment (PLAZA 5.0)

Genes assigned to this bin (1):
- LOC100846048 (exosome complex exonuclease RRP46 homolog)

MapMan bin: RNA processing > RNA surveillance > exosome complex > EXO9 core complex > component RRP46
Identifier: 16.4.1.1.6
Parent bin: RNA processing > RNA surveillance > exosome complex > EXO9 core complex
